One subsystem of EMBL GEMs Streptomyces ossamyceticus NRRL B 3822, a genome-scale metabolic model of Streptomyces ossamyceticus NRRL B 3822: 5 reactions and 2 genes.
The model file names no subsystems; reactions are grouped by the subsystem or pathway that their identifiers have in BiGG, VMH, KEGG or MetaCyc, so a group may be only a fragment of its pathway.

- H2O + 3'-AMP → Adenosine + Phosphate in the cytosol. 3  nucleotidase  3  AMP (EC 3.1.3.6), encoded by WP_055520085.1.
- H2O + 3'-UMP → Phosphate + Uridine in the cytosol. 3  nucleotidase  3  UMP (EC 3.1.3.6), encoded by WP_055520085.1.
- H2O + 3'-cmp → Cytidine + Phosphate in the cytosol. 3  nucleotidase  3  cMP (EC 3.1.3.6), encoded by WP_055520085.1.
- H2O + 3'-GMP → Guanosine + Phosphate in the cytosol. 3  nucleotidase  guanosine 3  phosphate (EC 3.1.3.6), encoded by WP_055520085.1.
- ATP + Deoxyinosine → ADP + DIMP in the cytosol. Deoxyinosine kinase, encoded by WP_079058605.1.

Subsystem: Nucleotides and nucleic acids